A KEGG organism pathway
Organism: Triplophysa rosa (Eukaryotes > Animals > Fishes > Cypriniformes)
Projected from a reference pathway through KEGG orthologs, so not all of it need apply to this organism.

[Genes]
vsig8a (130545639): coxsackievirus and adenovirus receptor [K06788]
cxadr (130546477): coxsackievirus and adenovirus receptor [K06788]
vsig8b (130549569): coxsackievirus and adenovirus receptor [K06788]

The pathway described above: Virion - Adenovirus - Triplophysa rosa
KEGG pathway tros03267
Class: Genetic Information Processing > Information processing in viruses
